Ascorbate and aldarate metabolism - Spiroplasma eriocheiris
KEGG pathway seri00053
Organism: Spiroplasma eriocheiris (Prokaryotes > Bacteria > Mycoplasmatota > Spiroplasma)
Derived from the reference map by orthology, which does not show that the pathway is active here.
Class: Metabolism > Carbohydrate metabolism

[Ascorbate degradation, ascorbate => D-xylulose-5P (module M00550, partly present)]
1. Ascorbate => L-Ascorbate 6-phosphate. Protein N(pi)-phospho-L-histidine + Ascorbate <=> Protein histidine + L-Ascorbate 6-phosphate (R07671, EC 2.7.1.194). Catalysed by ascorbate PTS system EIIA or EIIAB component: sgaA (SERIO_v1c08360), sgaA (SERIO_v1c09780); ascorbate PTS system EIIB component: sgaB (SERIO_v1c08370), sgaT (SERIO_v1c09770); ascorbate PTS system EIIC component: sgaT (SERIO_v1c09770), sgaT (SERIO_v1c02420).
2. L-Ascorbate 6-phosphate => 3-Dehydro-L-gulonate 6-phosphate. Reaction R07677. No gene is listed for this step.
3. 3-Dehydro-L-gulonate 6-phosphate => L-Xylulose 5-phosphate. 3-Dehydro-L-gulonate 6-phosphate + H+ <=> L-Xylulose 5-phosphate + CO2 (R07125, EC 4.1.1.85). Catalysed by 3-dehydro-L-gulonate-6-phosphate decarboxylase: sgaH (SERIO_v1c08350).
4. L-Xylulose 5-phosphate => L-Ribulose 5-phosphate. L-Ribulose 5-phosphate <=> L-Xylulose 5-phosphate (R03244, EC 5.1.3.22). Catalysed by L-ribulose-5-phosphate 3-epimerase: sgbU (SERIO_v1c08340).
5. L-Ribulose 5-phosphate <=> D-Xylulose 5-phosphate (R05850, EC 5.1.3.4). Catalysed by L-ribulose-5-phosphate 4-epimerase: sgbE (SERIO_v1c08330).
